Organism: Tarenaya hassleriana
Source: MapMan bin assignment (PLAZA 5.0)

Genes assigned to this bin (4):
THA.LOC104804382, THA.LOC104807255, THA.LOC104807258, THA.LOC104819568

MapMan bin: Secondary metabolism > phenolics > flavonoid biosynthesis > flavonol glycosides > flavonol 3-O-glycosyltransferase
Identifier: 9.2.2.7.1
Parent bin: Secondary metabolism > phenolics > flavonoid biosynthesis > flavonol glycosides
